Histidine metabolism in Thermoflavimicrobium dichotomicum DSM 44778
Subsystem of EMBL GEMs Thermoflavimicrobium dichotomicum DSM 44778, a genome-scale metabolic model of Thermoflavimicrobium dichotomicum DSM 44778. It holds 10 reactions and 10 genes.
The model file names no subsystems; reactions are grouped by the subsystem or pathway that their identifiers have in BiGG, VMH, KEGG or MetaCyc, so a group may be only a fragment of its pathway.

- Allantoate + H2O <-> (-)-Ureidoglycolate + Urea in the cytosol. Allantoate amidinohydrolase  reversible (EC 3.5.3.4), no gene assigned.
- H2O + L-Histidinol phosphate -> L-Histidinol + Phosphate in the cytosol. Histidinol-phosphatase (EC 3.1.3.15), encoded by WP_093231134.1.
- H2O + L-Histidinol + 2 Nicotinamide adenine dinucleotide -> 3 H+ + L-Histidine + 2 Nicotinamide adenine dinucleotide - reduced in the cytosol. Histidinol dehydrogenase (EC 1.1.1.23), encoded by WP_093227178.1.
- L-Histidine -> Ammonium + Urocanate in the cytosol. Histidase r (EC 4.3.1.3), encoded by WP_093229786.1.
- H2O + Urocanate -> 4-Imidazolone-5-propanoate in the cytosol. Urocanase (EC 4.2.1.49), encoded by WP_093231586.1.
- H2O + 4-Imidazolone-5-propanoate -> H+ + N-Formimidoyl-L-glutamate in the cytosol. Imidazolonepropionase (EC 3.5.2.7), encoded by WP_093231585.1 or WP_093231790.1.
- 1-(5-Phosphoribosyl)-5-[(5-phosphoribosylamino)methylideneamino]imidazole-4-carboxamide <-> 5-[(5-phospho-1-deoxyribulos-1-ylamino)methylideneamino]-1-(5-phosphoribosyl)imidazole-4-carboxamide in the cytosol. 1-(5-phosphoribosyl)-5-[(5-phosphoribosylamino)methylideneamino)imidazole-4-carboxamide isomerase (EC 5.3.1.16), encoded by WP_093227173.1.
- ATP + Alpha-D-Ribose 5-phosphate <-> AMP + H+ + 5-Phospho-alpha-D-ribose 1-diphosphate in the cytosol. Phosphoribosylpyrophosphate synthetase (EC 2.7.6.1), encoded by WP_093229830.1.
- ATP + 5-Phospho-alpha-D-ribose 1-diphosphate -> Diphosphate + 1-(5-Phosphoribosyl)-ATP in the cytosol. ATP phosphoribosyltransferase (EC 2.4.2.17), encoded by WP_093227179.1.
- H2O + 1-(5-Phosphoribosyl)-ATP -> H+ + Diphosphate + 1-(5-Phosphoribosyl)-AMP in the cytosol. Phosphoribosyl-ATP pyrophosphatase (EC 3.6.1.31), encoded by WP_093227671.1.